Post-translational protein modification

Organism: Gallus gallus
Source: Reactome R-GGA-597592; GO: post-translational protein modification (GO:0043687)

Inferred computationally, by protein orthology, from the curated human pathway; names of forms and residue numbers follow that pathway's proteins.

Parent pathway: Metabolism of proteins
Sub-pathways:
- Asparagine N-linked glycosylation
- Protein ubiquitination
- Post-translational modification: synthesis of GPI-anchored proteins
- O-linked glycosylation
- RAB geranylgeranylation
- Protein lipoylation
- Post-translational protein phosphorylation
- Neddylation
- Deubiquitination
- SUMOylation
- Protein methylation
- Gamma carboxylation, hypusinylation, hydroxylation, and arylsulfatase activation
- Proteasome assembly

Members (sub-pathways included) (1008): 5-MCDG, A0A089FKX6, A0A1L1RT72, A0A8V0WZL7, A0A8V0X4V2, A0A8V0X510, A0A8V0X6G2, A0A8V0XLL9, A0A8V0YH91, A0A8V0YK80, A0A8V0YLZ9, A0A8V0ZRJ7, A0A8V1A049, A0A8V1A3Y0, A4GNT, AAAS, ABRAXAS2, ACTG1L, ACTL6A, ACTR10, ACTR1A, ACTR5, ACTR8, ADAM10, ADAMTS1, ADAMTS10, ADAMTS12, ADAMTS13, ADAMTS14, ADAMTS15, ADAMTS17, ADAMTS18, ADAMTS19, ADAMTS2, ADAMTS20, ADAMTS3, ADAMTS4, ADAMTS5, ADAMTS6, ADAMTS7, ADAMTS8, ADAMTS9, ADAMTSL1, ADAMTSL2, ADAMTSL3, ADAMTSL5, ADRB2, ADRM1, AFP, AHSG, ALB, ALG1, ALG12, ALG14, ALG2, ALG5, ALG6, ALG8, ALG9, ALPI, ALPL, AMDHD2, AMFR, ANKRD28, ANKRD9, ANO8, APC, APLP2, APOA1, APOA5, APOB, APP, AR, ARCN1, AREG, ARF1, ARF3, ARF4, ARF5, ARFGAP1, ARFGAP2, ARFGAP3, ARSA, ARSB, ARSD, ARSG, ARSH, ARSI, ARSJ, ARSK, ART1, ART4, ASB1, ASB10, ASB11, ASB12, ASB5, ASB6, ASB7, ASB8, ASB9, ATXN3, ATXN7, AXIN1, AXIN2, B3GALNT2, B3GLCT, B3GNT3, B3GNT4, B3GNT5, B3GNT7, B3GNT9, B3GNTL1, B4GALT1, B4GALT2, B4GALT3, B4GALT4, B4GALT5, B4GALT6, BABAM1, BAP1, BARD1, BECN1, BET1, BF1, BGLAP, BIRC2, BIRC5, BLM, BMI1, BMP15, BMP4, BPIFB2, BPIFB3, BPIFB3L, BPIFB4, BRCA1, BRCC3, BRE, BST1, BTBD1, BTBD6, BTRC, C1GALT1, C1GALT1C1, C3, C4, C4BPG, CALR, CAND1, CANX, CASP8AP2, CBX2, CBX4, CBX8, CCDC9, CCN1, CCNA1, CCNA2, CCNF, CCP110, CD109, CD59, CDC25A, CDC34, CDH2, CDK1, CDRT1, CETN2, CFTR, CHGB, CHRDL1, CHST10, CISH, CKAP4, CLSPN, CMAS, CNIH1, CNIH3, CNTN4, CNTN5, COG1, COG2, COG3, COG4, COG5, COG6, COG7, COMMD1, COMMD10, COMMD2, COMMD3, COMMD4, COMMD6, COMMD7, COMMD8, COMMD9, COPA, COPB1, COPB2, COPE, COPG1, COPG2, COPS2, COPS3, COPS4, COPS5, COPS7B, COPS8, COPZ1, CP, CPM, CSF1, CTBP1, CTSC, CUL1, CUL2, CUL3, CUL4A, CUL4B, CUL5, CUL9, CYLD, ChALK5, DAG1, DAXX, DBT, DCAF10, DCAF13, DCAF17, DCAF4L2, DCAF5, DCAF6, DCAF7, DCAF8, DCTN1, DCTN2, DCTN3, DCTN4, DCTN5, DCTN6, DCUN1D1, DCUN1D2, DCUN1D3, DCUN1D4, DCUN1D5, DDA1, DDB1, DDB2, DDX17, DDX5, DHDDS, DHRSX, DLAT, DLST, DNAJC3, DNMT1, DNMT3B, DOHH, DOLK, DPAGT1, DPH5, DPH6, DRG1, DRG2, DTL, DYL2, DYNC1H1, DYNC1I1, DYNC1I2, DYNC1LI1, DYNC1LI2, DYNLL2, EEF1A, EEF1AKMT1, EEF2, EEF2KMT, EIF5A2, ELOB, ENGASE, EP300, EPAS1, ERCC8, ESR1, ETF1, F10, F2, F5, F7, F9, FAM105B, FAM175A, FAM20A, FAM20C, FBN1, FBXL21, FBXL3, FBXL4, FBXL7, FBXL8, FBXO11, FBXO15, FBXO2, FBXO21, FBXO22, FBXO30, FBXO31, FBXO40, FBXO41, FBXO44, FBXO7, FBXW11, FBXW2, FBXW5, FCRL4, FDX1, FEM1A, FEM1B, FEM1C, FGA, FGF23, FGG, FKBP8, FKTN, FN1, FN3K, FN3KRP, FOLR1, FOLR3, FOXL2, FOXO4, FPGT, FSTL1, FSTL3, FUCA1, FUCA2, FUK, FURIN, FUT10, FUT11, FUT8, FXR, GALNT10, GALNT11, GALNT12, GALNT13, GALNT14, GALNT15, GALNT16, GALNT18, GALNT2, GALNT3, GALNT6, GALNT7, GALNT9, GALNTL6, GAN, GAS6, GBF1, GCNT1, GCNT3, GCNT4, GCNT7, GCOG8, GCSH, GFPT1, GFPT2, GMDS, GMPPA, GMPPB, GNE, GNPNAT1, GOLGA2, GOLGB1, GOLM1, GORASP1, GOSR2, GPC3, GPIHBP1, GPLD1, GPS1, GRIA1, H2A2BL, H2AC32, H2B-I, H2B-V, H2B-VII, H2B-VIII, H2BK1, H4-I, HDAC1, HDAC2, HDAC4, HDAC7, HERC2, HGS, HIC1, HIF1A, HIPK2, HIST1H2B5L, HK1, HNRNPK, HSP90B1, HSPA8, IDE, IFIH1, IGFBP1, IGFBP3, IGFBP4, IGFBP5, IGFBP7, IKBKE, IKBKG, IL6, INCENPL, ING2, INO80, INO80B, INO80C, INO80D, INS, ISPD, ITIH2, JMJD4, JMJD7, JOSD1, KAT2A, KAT2B, KBTBD13, KBTBD8, KCTD6, KCTD7, KDELR2, KDELR3, KDM8, KIN, KLHL11, KLHL13, KLHL2, KLHL20, KLHL21, KLHL22, KLHL25, KLHL3, KLHL42, KLHL5, KNG1, KTN1, L3MBTL2, LGALS1B, LIAS, LIPT1, LIPT2, LMAN2, LMAN2L, LMO7, LOC100857850, LOC100857892, LOC101748032, LOC101750367, LOC107050717, LOC107050721, LOC107051359, LOC107051449, LOC107056139, LOC121106450, LOC121107214, LOC121108177, LOC121108244, LOC121108667, LOC419074, LOC421255, LOC424199, LOC769000, LOC776067, LRR1, LRRC41, LSAMP, LTBP1, LY6CLEL, LY6E, LY6EL, LYPD1, LYPD6B, MAN1A1, MAN1A2, MAN1C1, MAN2A1, MAN2A2, MANEA, MAP3K7, MAT2B, MATN3, MBTPS1, MCRS1, MDGA2, MDM2, MDM4, MELTF, MEPE, METTL10, METTL21A, METTL22, MFGE8, MGAT2, MGAT3, MGAT4A, MGAT4B, MGAT4C, MGAT5, MGAT5B, MHCY11, MHCY15, MHCY4, MHCY46, MHCY48, MHCY55, MHCY57, MHCY58, MHCY59, MHCY60, MHCY63, MHCY64, MHCY65, MIA2, MIA3, MINA, MITF, MKL1, MMRN1, MPI, MSLN, MTA1, MUC13, MUL1, MVD, MXRA8, MYC, MYSM1, NANP, NAPA, NAPB, NAPG, NDC1, NDUFAB1, NEDD8, NEU2, NEURL2, NFE2L2, NFKB2, NFKBIA, NFRKB, NFU1, NGLY1, NLRP3, NOP58, NOTUM, NPL, NPLOC4, NPM1, NR1H3, NR3C1, NR3C2, NR5A1, NR5A2, NRIP1, NRN1, NRN1L, NSF, NSMCE1, NSMCE2, NSMCE3, NSMCE4A, NTM, NUB1, NUDT14, NUP107, NUP133, NUP153, NUP155, NUP160, NUP188, NUP205, NUP210, NUP214, NUP35, NUP37, NUP42, NUP43, NUP50, NUP54, NUP62CL, NUP85, NUP88, NUP93, NUP98, NUS1, OBSCN, OBSL1, OGFOD1, OTOA, OTUB1, OTUD3, OTUD7A, OTUD7B, P4HB, PARK7, PARP1, PCGF2, PCNA, PCSK9, PDIA3, PDIA6, PENK, PEX10, PEX12, PEX13, PEX14, PEX5, PGM3, PGR, PHC1, PHC2, PHC3, PIAS1, PIAS3, PIAS4, PIGA, PIGB, PIGC, PIGF, PIGG, PIGH, PIGL, PIGM, PIGN, PIGP, PIGQ, PIGV, PIGW, PIGX, PIGY, PIGZ, PML, PMM1, PMM2, PNPLA2, POFUT2, POLB, POLL, POM121C, POMGNT1, POMGNT2, POMK, POMT1, POMT2, PPARA, PPP6R3, PREB, PRKDC, PRMT3, PRNP, PROC, PROS1, PROZ, PRSS23, PSMA1, PSMA2, PSMA5, PSMA6, PSMA7, PSMB1, PSMB4, PSMC1, PSMC3, PSMC5, PSMC6, PSMD1, PSMD11, PSMD12, PSMD13, PSMD14, PSMD2, PSMD3, PSMD4, PSMD5, PSMD6, PSMD7, PSMD8, PSMD9, PSME3, PSMG1, PSMG2, PSMG4, PTEN, PTP4A2, PTRH2, QSOX1, R4GLT1, RABGGTB, RAD18, RAD21, RAD23A, RAD23B, RAD52, RAE1, RANGAP1, RARA, RBX1, RCJMB04_10d12, RCJMB04_13b11, RCJMB04_15n2, RCJMB04_17f16, RCJMB04_19g16, RCJMB04_19h8, RCJMB04_19l10, RCJMB04_1c6, RCJMB04_23h2, RCJMB04_24j22, RCJMB04_24l12, RCJMB04_27h20, RCJMB04_28a9, RCJMB04_28m8, RCJMB04_2a5, RCJMB04_2c17, RCJMB04_2j13, RCJMB04_2n13, RCJMB04_2p19, RCJMB04_30l16, RCJMB04_35f9, RCJMB04_4i19, RCJMB04_6b22, RCJMB04_7c2, RCN1, RECK, RFWD2, RHOA, RHOT1, RIOX1, RNF123, RNF144A, RNF146, RNF152, RNF168, RNF2, RORA, RPA1, RPL27A, RPL8, RPS2, RPS23, RPS27A, RPS6, RRAGA, RTN4RL2, RUVBL1, RWDD1, RWDD2B, RXRA, SAFB2, SAR1B, SATB1, SBSPON, SCG2, SCG3, SCMH1, SDC2, SEC13, SEC16A, SEC16B, SEC22C, SEC23A, SEC23IP, SEC24A, SEC24B, SEC24C, SEC24D, SEC31A, SEC31B, SEH1L, SEMA5A, SEMA5B, SENP1, SENP2, SENP8, SERPINA1, SERPINA10, SERPINC1, SERPIND1, SHPRH, SIAH2, SIN3A, SKP2, SLC17A5, SLC35A1, SLC35C1, SMAD1, SMAD2, SMAD3, SMAD4, SMAD7, SMC3, SMC5, SMC6, SMURF2, SOCS2, SOCS3, SOCS5, SOCS6, SP3, SPARCL1, SPCS2, SPIA9, SPON1, SPON2, SPP1, SPP2, SPRN, SPSB1, SPSB3, SPSB4, SPTAN1, SPTB, SPTBN1, SPTBN2, SPTBN5, SRD5A3, SSPO, ST3GAL1, ST3GAL2, ST3GAL3, ST3GAL4, ST3GAL5, ST3GAL6, ST6GAL1, ST6GAL2, ST6GALNAC1, ST6GALNAC2, ST6GALNAC3, ST6GALNAC4, ST6GALNAC5, ST6GALNAC6, ST8SIA1, ST8SIA2, ST8SIA3, ST8SIA4, ST8SIA5, ST8SIA6, STAG1, STAG2, STAM, STAM2, STAMBP, STAMBPL1, STC2, STS, SUDS3, SUMF1, SUMO1, SUMO2, SUZ12, SWiP-1, TAB1, TADA2B, TADA3, TAF10, TAF9, TECTB, TF, TFAP2C, TFG, TGFA, TGOLN2, THBS1, THBS2, THRA, THRB, THSD1, THSD4, THSD7A, THSD7B, THY1, TMED10, TMED2, TMED3, TMED7, TMEM115, TMEM132A, TMEM5, TNC, TNFAIP3, TNIP1, TNIP2, TNIP3, TNKS, TNKS2, TOMM20, TOMM70, TOP1, TOP2A, TOP2B, TOPORS, TP53BP1, TPR, TRAF2, TRAF3, TRAF6, TRAPPC10, TRAPPC2, TRAPPC2L, TRAPPC3, TRAPPC4, TRAPPC5, TRAPPC6A, TRAPPC9, TRIM27.2, TRIM28, TRIM39.2, TRIM7.1, TRIM7.2, TRIM78, TRRAP, TSTA3, TULP4, UAP1, UBA2, UBA52, UBA6, UBA7, UBE2A, UBE2B, UBE2D1, UBE2D2, UBE2D3, UBE2E1, UBE2E3, UBE2F, UBE2G1, UBE2G2, UBE2H, UBE2I, UBE2K, UBE2L3, UBE2N, UBE2R2, UBE2V2, UBE2Z, UBXN7, UCHL1, UCHL3, UCHL5, UFD1, UHRF2, UIMC1, USO1, USP10, USP12, USP13, USP14, USP15, USP19, USP2, USP24, USP28, USP3, USP30, USP33, USP34, USP37, USP4, USP41, USP42, USP44, USP47, USP48, USP49, USP5, USP7, USP8, USP9, VCAN, VCP, VCPIP1, VCPKMT, VDAC1, VDAC2, VDAC3, VDR, VNN2, VWA1, WBSCR17, WDR20, WDR48, WDR5B, WDTC1, WFS1, WSB2, XPC, XPNPEP2, XRCC4, YKT6, YOD1, YY2, ZBED1, ZC3H15, ZNF131, ZRANB1, cpsmb7